Clusters of the STRING functional association network
Organism: Campylobacter fetus subsp. fetus

Molybdopterin oxidoreductase Fe4S4 domain, and Polysulphide reductase, NrfD: psrA_1, CZE50067.1, clrB, dmsB_2, dmsA_3
Mixed, incl. Extrinsic component of cytoplasmic side of plasma membrane, and Domain of unknown function (DUF4405): CZE50899.1, CZE50900.1, dmsA_4, fbcH, fdnI, fbcF
Mixed, incl. Nitrate assimilation, and Methane metabolism: tpx_1, selA, arlR, kinE, CZE49848.1, CZE49850.1, CZE49851.1, fdhA, fdnG, fdhB1, CZE49855.1, pepE, dcuD, CZE49886.1, CZE49887.1, fdoG, ttdA_1, lemA, fdoI, CZE49892.1, CZE49893.1, CZE49894.1, CZE49895.1, selD
Mixed, incl. Nitrate assimilation, and Response to copper ion: tpx_1, arlR, kinE, CZE49848.1, CZE49850.1, CZE49851.1, fdhA, fdnG, fdhB1, CZE49855.1, pepE, dcuD
Nitrate assimilation, and 4Fe-4S binding domain: CZE49851.1, fdhA, fdnG, fdhB1, CZE49855.1
Mixed, incl. Response to copper ion, and Amino acid binding: tpx_1, arlR, kinE, CZE49848.1, CZE49850.1
Mixed, incl. Sulfur carrier activity, and Nitrate assimilation: selA, CZE49886.1, CZE49887.1, fdoG, ttdA_1, lemA, fdoI, CZE49892.1, CZE49893.1, CZE49894.1, CZE49895.1, selD
Mixed, incl. Nitrate assimilation, and 4Fe-4S binding domain: fdoG, ttdA_1, lemA, fdoI, CZE49892.1, CZE49893.1, CZE49894.1
Protein-transporting ATPase activity, and Translocation: secF, secD, yajC, secE, CZE50751.1, secA, yidC
Arylsulfotransferase (ASST), and Disulfide bond formation protein DsbB: CZE49914.1, CZE49915.1, CZE50688.1, CZE50689.1, dsbB, CZE51247.1
Mixed, incl. NosL, and Cytochrome-c oxidase activity: nosZ, CZE49750.1, CZE49751.1, CZE49752.1, CZE49753.1, fccA_1, yccM_1, CZE49756.1, CZE49757.1, CZE49758.1, CZE49759.1, CZE49968.1, CZE49969.1, CZE50789.1, CZE50790.1, CZE50791.1, CZE51002.1, CZE51366.1, CZE51367.1, CZE51368.1, metN_2, CZE51370.1
Mixed, incl. NosL, and 4Fe-4S binding domain: nosZ, CZE49750.1, CZE49751.1, CZE49752.1, CZE49753.1, fccA_1, yccM_1, CZE49756.1, CZE49757.1, CZE49758.1, CZE49759.1, CZE51002.1, CZE51366.1, CZE51367.1, CZE51368.1, metN_2, CZE51370.1
Mixed, incl. 4Fe-4S binding domain, and Cytochrome c-like domain: nosZ, CZE49750.1, CZE49751.1, CZE49752.1, fccA_1, yccM_1, CZE49756.1, CZE49757.1, CZE49758.1, CZE49759.1
ABC-type transporter activity, and Isomerase activity: CZE49750.1, CZE49751.1, CZE49756.1, CZE49757.1, CZE49758.1
Mixed, incl. NosL, and Lipoprotein transport: CZE51366.1, CZE51367.1, CZE51368.1, metN_2, CZE51370.1
Mixed, incl. Helix_turn_helix, arabinose operon control protein, and Oxidoreductase activity, acting on the CH-CH group of donors, quinone or related compound as acceptor: rob, fccA_2, CZE50608.1, napC, CZE50610.1
Signal transduction, and PAS domain: gmr, aer_1, CZE50047.1, yfcA, CZE50050.1, rsmD, CZE50052.1, CZE50053.1, yicG, cusS_1, copR_1, CZE50058.1, CZE50059.1, CZE50060.1, CZE50061.1, fixL_1, frp, aer_2, cusS_2, cusR_1, kinD_1, cusR_2, rpfG, kinD_2, aer_3, aer_4, ctrA, fixL_2, CZE50734.1, ynfA, yfgF, cssS, regX3_1, copR_2, senX3, CZE50888.1, copR_3, cusS_3, flgD, fixL_3, mprA_3, torC_2, CZE51136.1, tcrX, pgtB, CZE51188.1, pilE1, CZE51264.1, basS, regX3_2, yedW, barA, walR, phoR
Signal transduction, and PAS domain: gmr, aer_1, fixL_1, frp, aer_2, cusS_2, cusR_1, kinD_1, cusR_2, rpfG, kinD_2, aer_3, aer_4, ctrA, fixL_2, CZE50734.1, ynfA, yfgF, cssS, regX3_1, copR_2, senX3, CZE50888.1, copR_3, cusS_3, flgD, fixL_3, mprA_3, torC_2, CZE51136.1, tcrX, pgtB, CZE51188.1, pilE1, CZE51264.1, basS, regX3_2, yedW, barA, walR, phoR
Signal transduction, and PAS domain: gmr, aer_1, fixL_1, frp, aer_2, cusS_2, cusR_1, kinD_1, cusR_2, rpfG, kinD_2, aer_3, aer_4, yfgF, cssS, regX3_1, copR_2, senX3, CZE50888.1, copR_3, cusS_3, flgD, fixL_3, mprA_3, torC_2, CZE51136.1, CZE51264.1, basS, regX3_2, yedW, barA, walR, phoR
Signal transduction, and PAS domain: gmr, aer_1, aer_2, cusS_2, cusR_1, kinD_1, cusR_2, rpfG, kinD_2, aer_3, aer_4, yfgF, cssS, regX3_1, copR_2, senX3, CZE50888.1, copR_3, cusS_3, flgD, CZE51136.1, basS, regX3_2, yedW, barA, walR, phoR
Mixed, incl. PAS domain, and Diguanylate cyclase, GGDEF domain: gmr, aer_1, aer_2, kinD_1, cusR_2, rpfG, kinD_2, aer_3, aer_4, yfgF, CZE50888.1, flgD, CZE51136.1, yedW, barA
Mixed, incl. Diguanylate cyclase, GGDEF domain, and Motif C-terminal to PAS motifs (likely to contribute to PAS structural domain): gmr, aer_1, rpfG, kinD_2, yfgF, CZE50888.1, flgD, CZE51136.1, yedW, barA
Putative diguanylate phosphodiesterase, and His Kinase A (phosphoacceptor) domain: gmr, aer_1, kinD_2, yfgF, barA
Phosphorelay signal transduction system: cusS_2, cusR_1, copR_2, senX3, copR_3, cusS_3, walR, phoR
Mixed, incl. Clp protease, and Subunit ChlI of Mg-chelatase: clpX, comM, def, clpP_1, tig
Mostly uncharacterized, incl. Phospholipid binding, and Sulfite exporter TauE/SafE: CZE50047.1, yfcA, CZE50050.1, rsmD, CZE50052.1, CZE50053.1, yicG, cusS_1, copR_1, CZE50058.1, CZE50059.1, CZE50060.1, CZE50061.1
Mixed, incl. Sulfite exporter TauE/SafE, and rRNA methylation: yfcA, CZE50050.1, rsmD, CZE50052.1, CZE50053.1, yicG
Mixed, incl. Septum digestion after cytokinesis, and Peptidyl-histidine modification: cusS_1, copR_1, CZE50058.1, CZE50059.1, CZE50060.1
Mixed, incl. Glutamate metabolic process, and Outer membrane porin, OprD family: CZE50231.1, CZE50498.1, hutH, CZE50701.1, ifcA, fccA_3, torY, mprA_2, CZE50782.1, CZE51086.1, pyrC_2
Mixed, incl. FAD-dependent oxidoreductase 2, FAD binding domain, and Outer membrane porin, OprD family: CZE50701.1, ifcA, fccA_3, torY, mprA_2
Mixed, incl. Bacterial-type flagellum organization, and Peptidase family M20/M25/M40: pepT, yiaD, pepD, CZE50307.1, sppA, aroQ, CZE50505.1, ylxH_2, yvdD_1, mnmA, czcD_2
Mixed, incl. Cytokinin biosynthesis, and Arginosuccinate synthase: sppA, aroQ, CZE50505.1, yvdD_1, mnmA
Mixed, incl. Nickel cation binding, and ATPase complex: hypA, hypE_2, CZE51099.1, hypD_2, CZE51101.1, hypC, hypB, CZE51104.1, CZE51105.1, CZE51106.1, hypF, CZE51108.1, hybD, cybH, hydB_2, hydA
Protein maturation, and Protein carbamoylation: hypA, hypE_2, hypD_2, hypC, hypB, hypF, CZE51108.1, hybD, cybH, hydB_2, hydA
Protein maturation: hypA, hypE_2, hypD_2, hypC, hypB, hypF
Ferredoxin hydrogenase activity, and Protein carbamoylation: CZE51108.1, hybD, cybH, hydB_2, hydA
tRNA aminoacylation: gltX_1, leuS, argS, ileS, proS, lysS, pheT, pheS, metG, gltX_2
Mixed, incl. Protein tetramerization, and Branched-chain amino acid transport: CZE49796.1, CZE50083.1, ygaZ, CZE50085.1, CZE50087.1, CZE51324.1, CZE51327.1, CZE51328.1, azr, CZE51563.1, CZE51564.1, CZE51565.1, tauA, cmpB, potA_2
Mixed, incl. Protein tetramerization, and Chlorocyclohexane and chlorobenzene degradation: CZE51564.1, CZE51565.1, tauA, cmpB, potA_2
Mixed, incl. Branched-chain amino acid transport, and Calcineurin-like phosphoesterase: CZE50083.1, ygaZ, CZE50085.1, CZE50087.1, CZE51324.1, CZE51563.1
